Menaquinone biosynthesis in Natronorubrum daqingense

Class: Quinol/quinone metabolism. Proteins placed by automatic annotation (unreviewed entries).

Sub-pathway: menaquinol from 1,4-dihydroxy-2-naphthoate
Step 1 of 2: 1,4-dihydroxy-2-naphthoate polyprenyltransferase (EC 2.5.1.74). Genes: menA (SAMN05421809_0085, A0A1N6XDM1)
  an all-trans-polyprenyl diphosphate + 1,4-dihydroxy-2-naphthoate + H(+) = a 2-demethylmenaquinol + CO2 + diphosphate [RHEA:26478]

Not placed at a step:
Member: o-succinylbenzoate synthase (EC 4.2.1.113). Genes: menC (SAMN05421809_0086, A0A1N6XDQ2)
  (1R,6R)-6-hydroxy-2-succinyl-cyclohexa-2,4-diene-1-carboxylate = 2-succinylbenzoate + H2O [RHEA:10196]
Member: 2-succinyl-5-enolpyruvyl-6-hydroxy-3-cyclohexene-1-carboxylic-acid synthase (EC 2.2.1.9). Genes: menD (SAMN05421809_0076, A0A1N6XCT1)
  isochorismate + 2-oxoglutarate + H(+) = 5-enolpyruvoyl-6-hydroxy-2-succinyl-cyclohex-3-ene-1-carboxylate + CO2 [RHEA:25593]
Member: 1,4-dihydroxy-2-naphthoyl-CoA synthase (EC 4.1.3.36). Genes: menB (SAMN05421809_0081, A0A1N6XDF9)
  2-succinylbenzoyl-CoA + H(+) = 1,4-dihydroxy-2-naphthoyl-CoA + H2O [RHEA:26562]
